Organism: Erwinia mallotivora. Proteins placed by automatic annotation (unreviewed entries).

Member: galactokinase (EC 2.7.1.6). Genes: galK (BG55_22045, A0A014M613)
  alpha-D-galactose + ATP = alpha-D-galactose 1-phosphate + ADP + H(+) [RHEA:13553]
Member: UDP-glucose--hexose-1-phosphate uridylyltransferase (EC 2.7.7.12). Genes: BG55_22040 (A0A014N264)
  alpha-D-galactose 1-phosphate + UDP-alpha-D-glucose = alpha-D-glucose 1-phosphate + UDP-alpha-D-galactose [RHEA:13989]
Member: UDP-glucose 4-epimerase (EC 5.1.3.2). Genes: BG55_12300 (A0A014N790)
  UDP-alpha-D-glucose = UDP-alpha-D-galactose [RHEA:22168]

Pathway: galactose metabolism (carbohydrate metabolism) in Erwinia mallotivora.
